A KEGG organism pathway
Organism: Streptococcus parapneumoniae (Prokaryotes > Bacteria > Bacilli > Streptococcus)
The steps and any description are KEGG's general ones. This genome's genes are matched to them by orthology.
Only part of this genome's gene assignments is listed here.

Reactions
3,4-Dihydroxyphenylethyleneglycol <=> 3,4-Dihydroxymandelaldehyde. 3,4-Dihydroxyphenylethyleneglycol + NAD+ <=> 3,4-Dihydroxymandelaldehyde + NADH + H+ (R04880, EC 1.1.1.1). Catalysed by acetaldehyde dehydrogenase / alcohol dehydrogenase: adhE (SP4011_02490); alcohol dehydrogenase, propanol-preferring: adhP (SP4011_19200).

This pathway is Tyrosine metabolism - Streptococcus parapneumoniae.
KEGG pathway spam00350
Class: Metabolism > Amino acid metabolism
